Organism: Mycobacterium innocens. Proteins placed by automatic annotation (unreviewed entries).

Sub-pathway: 7,8-diaminononanoate from 8-amino-7-oxononanoate (SAM route)
Step 1 of 1: adenosylmethionine--8-amino-7-oxononanoate transaminase (EC 2.6.1.62). Genes: bioA (LAUMK13_02360, A0A498Q2S8)
  (8S)-8-amino-7-oxononanoate + S-adenosyl-L-methionine = S-adenosyl-4-methylsulfanyl-2-oxobutanoate + (7R,8S)-7,8-diammoniononanoate [RHEA:16861]

Sub-pathway: biotin from 7,8-diaminononanoate
Step 1 of 2: dethiobiotin synthase (EC 6.3.3.3). Genes: bioD (LAUMK13_02362, A0A498Q3K7)
  (7R,8S)-7,8-diammoniononanoate + CO2 + ATP = (4R,5S)-dethiobiotin + ADP + phosphate + 3 H(+) [RHEA:15805]
Step 2 of 2: biotin synthase (EC 2.8.1.6). Genes: bioB (LAUMK13_02369, A0A498Q0Y2)
  (4R,5S)-dethiobiotin + (sulfur carrier)-SH + 2 reduced [2Fe-2S]-[ferredoxin] + 2 S-adenosyl-L-methionine = (sulfur carrier)-H + biotin + 2 5'-deoxyadenosine + 2 L-methionine + 2 oxidized [2Fe-2S]-[ferredoxin] [RHEA:22060]

Pathway: biotin biosynthesis (cofactor biosynthesis) in Mycobacterium innocens.
